Membrane Lipid Metabolism in Nitrospira sp.
Subsystem of Nitrospira sp. isolate NOB03 (Dengtongchu/Genome-metabolic-model), a genome-scale metabolic model of Nitrospira sp.. It holds 43 reactions and 10 genes.
The model file names no subsystems; reactions are grouped by the subsystem or pathway that their identifiers have in BiGG, VMH, KEGG or MetaCyc, so a group may be only a fragment of its pathway.

reaction | equation | compartment | EC | gene rule | PMID
ACACT8r: Acetyl-CoA acyltransferase (hexadecanoyl-CoA), (r) | 3-Oxooctadecanoyl-CoA + CoA <-> Acetyl-CoA + Palmitoyl-CoA (n-C16:0CoA) | cytosol | - | MEX5218363_1 | -
ACACT1r: Acetyl-CoA C-acetyltransferase | 2 Acetyl-CoA <-> Acetoacetyl-CoA + CoA | cytosol | 2.3.1.9 | MEX5218363_1 | -
HACD1: 3-hydroxyacyl-CoA dehydrogenase (acetoacetyl-CoA) | Acetoacetyl-CoA + H+ + NADH <-> (S)-3-Hydroxybutanoyl-CoA + NAD+ | cytosol | 1.1.1.35 | MEX5218362_1 | -
ECOAH1: 3-hydroxyacyl-CoA dehydratase (3-hydroxybutanoyl-CoA) | (S)-3-Hydroxybutanoyl-CoA <-> Crotonoyl-CoA + H2O | cytosol | 4.2.1.150, 4.2.1.17, 4.2.1.55 | MEX5218354_1 | -
HACD1i: 3-hydroxyacyl-CoA dehydrogenase (acetoacetyl-CoA) | (S)-3-Hydroxybutanoyl-CoA + NAD+ -> Acetoacetyl-CoA + H+ + NADH | cytosol | 1.1.1.35 | MEX5218362_1 | -
KAT1: 3-ketoacyl-CoA thiolase | Acetoacetyl-CoA + CoA -> 2 Acetyl-CoA | cytosol | 2.3.1.9 | MEX5218363_1 | -
ACACT2r: Acetyl-CoA C-acyltransferase (butanoyl-CoA) (r) | Acetyl-CoA + Butanoyl-CoA <-> 3-Oxohexanoyl-CoA + CoA | cytosol | 2.3.1.16, 2.3.1.9 | MEX5218363_1 | -
ACACT11: 3-ketoacyl-CoA thiolase | 3-Oxohexanoyl-CoA + CoA -> Acetyl-CoA + Butanoyl-CoA | cytosol | - | MEX5218363_1 | -
ACACT3r: Acetyl-CoA C-acyltransferase (hexanoyl-CoA) (r) | Acetyl-CoA + Hexanoyl-CoA (n-C6:0CoA) <-> 3-Oxooctanoyl-CoA + CoA | cytosol | 2.3.1.9 | MEX5218363_1 | -
ACACT8: 3-ketoacyl-CoA thiolase | 3-Oxooctanoyl-CoA + CoA -> Acetyl-CoA + Hexanoyl-CoA (n-C6:0CoA) | cytosol | - | MEX5218363_1 | -
ACACT4r: Acetyl-CoA C-acyltransferase (octanoyl-CoA) (r) | Acetyl-CoA + Octanoyl-CoA (n-C8:0CoA) <-> 3-Oxodecanoyl-CoA + CoA | cytosol | 2.3.1.16, 2.3.1.9 | MEX5218363_1 | -
ACACT13: 3-ketoacyl-CoA thiolase | 3-Oxodecanoyl-CoA + CoA -> Acetyl-CoA + Octanoyl-CoA (n-C8:0CoA) | cytosol | - | MEX5218363_1 | -
ACACT5r: Acetyl-CoA C-acyltransferase (decanoyl-CoA) (r) | Acetyl-CoA + Decanoyl-CoA (n-C10:0CoA) <-> 3-Oxododecanoyl-CoA + CoA | cytosol | 2.3.1.9 | MEX5218363_1 | -
ACACT10: 3-ketoacyl-CoA thiolase | 3-Oxododecanoyl-CoA + CoA -> Acetyl-CoA + Decanoyl-CoA (n-C10:0CoA) | cytosol | - | MEX5218363_1 | -
ACACT6r: Acetyl-CoA C-acyltransferase (dodecanoyl-CoA) (r) | Acetyl-CoA + Dodecanoyl-CoA (n-C12:0CoA) <-> 3-Oxotetradecanoyl-CoA + CoA | cytosol | 2.3.1.16, 2.3.1.9 | MEX5218363_1 | -
ACACT9: 3-ketoacyl-CoA thiolase | 3-Oxotetradecanoyl-CoA + CoA -> Acetyl-CoA + Dodecanoyl-CoA (n-C12:0CoA) | cytosol | - | MEX5218363_1 | -
ACACT7r: Acetyl-CoA C-acyltransferase (tetradecanoyl-CoA) (r) | Acetyl-CoA + Tetradecanoyl-CoA (n-C14:0CoA) <-> 3-Oxohexadecanoyl-CoA + CoA | cytosol | 2.3.1.155, 2.3.1.16, 2.3.1.9 | MEX5218363_1 | -
ACACT12: 3-ketoacyl-CoA thiolase | 3-Oxohexadecanoyl-CoA + CoA -> Acetyl-CoA + Tetradecanoyl-CoA (n-C14:0CoA) | cytosol | - | MEX5218363_1 | -
ACCOAC: Acetyl-CoA carboxylase | Acetyl-CoA + ATP + Bicarbonate -> ADP + H+ + Malonyl CoA + Phosphate | cytosol | 6.4.1.2 | MEX5219149_1 or (MEX5218614_1 and MEX5219149_1) or (MEX5218614_1 and MEX5219631_1) or (MEX5218614_1 and MEX5219632_1) or (MEX5219149_1 and MEX5219631_1) or (MEX5216865_1 and MEX5218614_1 and MEX5219632_1) or (MEX5218614_1 and MEX5219149_1 and MEX5219632_1) or (MEX5218614_1 and MEX5219631_1 and MEX5219632_1) or (MEX5218614_1 and MEX5219149_1 and MEX5219631_1 and MEX5219632_1) | -
MCOATA: Malonyl-CoA-ACP transacylase | Acyl carrier protein + Malonyl CoA <-> CoA + Malonyl-[acyl-carrier protein] | cytosol | 2.3.1.-, 2.3.1.0, 2.3.1.39, 2.3.1.85, 2.3.1.86 | MEX5219058_1 or (MEX5219056_1 and MEX5219058_1) | -
VCACT: Acetyl-CoA C-acyltransferase (3-oxovaleryl-CoA) | Acetyl-CoA + Propanoyl-CoA <-> 3-Ocopentanoyl-CoA + CoA | cytosol | - | MEX5218363_1 | -
HVCD: 3-hydroxyacyl-CoA dehydrogenase (3-hydroxyacyl-CoA dehydrogenase (3-oxovaleryl-CoA)) | 3-Ocopentanoyl-CoA + H+ + NADH <-> 3-Hydroxypentoyl-CoA + NAD+ | cytosol | - | MEX5218362_1 | -
VECOAH: 3-hydroxyacyl-CoA dehydratase (3-hydroxypentanoyl-CoA) | 3-Hydroxypentoyl-CoA <-> H2O + Pent-2-enoyl-CoA | cytosol | - | MEX5218354_1 | -
HACD7: 3-hydroxyacyl-CoA dehydrogenase (3-oxohexadecanoyl-CoA) | 3-Oxohexadecanoyl-CoA + H+ + NADH <-> (S)-3-Hydroxyhexadecanoyl-CoA + NAD+ | cytosol | 1.1.1.211, 1.1.1.35 | MEX5218362_1 | -
ECOAH7: 3-hydroxyacyl-CoA dehydratase (3-hydroxyhexadecanoyl-CoA) | (S)-3-Hydroxyhexadecanoyl-CoA <-> H2O + Trans-Hexadec-2-enoyl-CoA | cytosol | 4.2.1.17, 4.2.1.74 | MEX5218354_1 | -
ACOAD7f: Acyl-CoA dehydrogenase (hexadecanoyl-CoA) | FAD + Palmitoyl-CoA (n-C16:0CoA) <-> FADH2 + Trans-Hexadec-2-enoyl-CoA | cytosol | 1.3.3.6, 1.3.8.7, 1.3.8.8, 1.3.8.9, 1.3.99.-, 1.3.99.3 | - | -
CTECOAI7: 3-cis-2-trans-enoyl-CoA isomerase | Hexadecenoyl-CoA (n-C16:1CoA) <-> Trans-Hexadec-2-enoyl-CoA | cytosol | 5.3.3.8 | MEX5218354_1 | -
ACOAD5f: Acyl-CoA dehydrogenase (dodecanoyl-CoA) | Dodecanoyl-CoA (n-C12:0CoA) + FAD <-> Trans-Dodec-2-enoyl-CoA + FADH2 | cytosol | 1.3.3.6, 1.3.8.7, 1.3.8.8, 1.3.99.-, 1.3.99.3 | - | -
ECOAH5: 3-hydroxyacyl-CoA dehydratase (3-hydroxydodecanoyl-CoA) | (S)-3-Hydroxydodecanoyl-CoA <-> Trans-Dodec-2-enoyl-CoA + H2O | cytosol | 4.2.1.17, 4.2.1.74 | MEX5218354_1 | -
HACD6: 3-hydroxyacyl-CoA dehydrogenase (3-oxotetradecanoyl-CoA) | 3-Oxotetradecanoyl-CoA + H+ + NADH <-> (S)-3-Hydroxytetradecanoyl-CoA + NAD+ | cytosol | 1.1.1.211, 1.1.1.35 | MEX5218362_1 | -
ECOAH6: 3-hydroxyacyl-CoA dehydratase (3-hydroxytetradecanoyl-CoA) | (S)-3-Hydroxytetradecanoyl-CoA <-> H2O + Trans-Tetradec-2-enoyl-CoA | cytosol | 4.2.1.17, 4.2.1.74 | MEX5218354_1 | -
CTECOAI6: 3-cis-2-trans-enoyl-CoA isomerase | Tetradecenoyl-CoA (n-C14:1CoA) <-> Trans-Tetradec-2-enoyl-CoA | cytosol | 5.3.3.8 | MEX5218354_1 | -
HACD5: 3-hydroxyacyl-CoA dehydrogenase (3-oxododecanoyl-CoA) | 3-Oxododecanoyl-CoA + H+ + NADH <-> (S)-3-Hydroxydodecanoyl-CoA + NAD+ | cytosol | 1.1.1.211, 1.1.1.35 | MEX5218362_1 | -
HACD4: 3-hydroxyacyl-CoA dehydrogenase (3-oxodecanoyl-CoA) | 3-Oxodecanoyl-CoA + H+ + NADH <-> (S)-3-Hydroxydecanoyl-CoA + NAD+ | cytosol | 1.1.1.211, 1.1.1.35 | MEX5218362_1 | -
ECOAH4: 3-hydroxyacyl-CoA dehydratase (3-hydroxydecanoyl-CoA) | (S)-3-Hydroxydecanoyl-CoA <-> Trans-Dec-2-enoyl-CoA + H2O | cytosol | 4.2.1.17, 4.2.1.74 | MEX5218354_1 | -
HACD3: 3-hydroxyacyl-CoA dehydrogenase (3-oxooctanoyl-CoA) | 3-Oxooctanoyl-CoA + H+ + NADH <-> (S)-3-Hydroxyoctanoyl-CoA + NAD+ | cytosol | 1.1.1.211, 1.1.1.35 | MEX5218362_1 | -
ECOAH3: 3-hydroxyacyl-CoA dehydratase (3-hydroxyoctanoyl-CoA) | (S)-3-Hydroxyoctanoyl-CoA <-> H2O + Trans-Oct-2-enoyl-CoA | cytosol | 4.2.1.17, 4.2.1.74 | MEX5218354_1 | -
ACOAD1f: Acyl-CoA dehydrogenase (butanoyl-CoA) | Butanoyl-CoA + FAD -> Crotonoyl-CoA + FADH2 | cytosol | 1.3.3.6, 1.3.8.1, 1.3.8.7, 1.3.99.-, 1.3.99.3 | - | -
HACD2: 3-hydroxyacyl-CoA dehydrogenase (3-oxohexanoyl-CoA) | 3-Oxohexanoyl-CoA + H+ + NADH <-> (S)-3-Hydroxyhexanoyl-CoA + NAD+ | cytosol | 1.1.1.211, 1.1.1.35 | MEX5218362_1 | -
ECOAH2: 3-hydroxyacyl-CoA dehydratase (3-hydroxyhexanoyl-CoA) | (S)-3-Hydroxyhexanoyl-CoA <-> H2O + Trans-Hex-2-enoyl-CoA | cytosol | 4.2.1.17, 4.2.1.74 | MEX5218354_1 | -
CTECOAI8: 3-cis-2-trans-enoyl-CoA isomerase | Octadecenoyl-CoA (n-C18:1CoA) <-> Trans-Octadec-2-enoyl-CoA | cytosol | 5.3.3.8 | MEX5218354_1 | -
ECOAH8: 3-hydroxyacyl-CoA dehydratase (3-hydroxyoctadecanoyl-CoA) | (S)-3-Hydroxyoctadecanoyl-CoA <-> H2O + Trans-Octadec-2-enoyl-CoA | cytosol | 4.2.1.134, 4.2.1.17 | MEX5218354_1 | -
HACD8: 3-hydroxyacyl-CoA dehydrogenase (3-oxooctadecanoyl-CoA), peroxisomal | 3-Oxooctadecanoyl-CoA + H+ + NADH <-> (S)-3-Hydroxyoctadecanoyl-CoA + NAD+ | cytosol | 1.1.1.35 | MEX5218362_1 | -